Organism: Mus musculus (translated from human by orthology)
Evidence: text mining, prediction, high-throughput screens or automatic expansion of pathway diagrams; not curated as such by hand

Text-mined or predicted regulation:
Cdk1 (Cyclin-dependent kinase 1) acts on [this gene product] [NetworKIN; PMID 17570479]
Csnk1d (Casein kinase I isoform delta) acts on [this gene product] [NetworKIN; PMID 17570479]
Gsk3b (Glycogen synthase kinase-3 beta) acts on [this gene product] [NetworKIN; PMID 17570479]
Mapk14 (Mitogen-activated protein kinase 14) acts on [this gene product] [NetworKIN; PMID 17570479]
Spi1 (Transcription factor PU.1) induces transcription of [this gene product] [ENCODE-distal, ExTRI; PMID 7624145, 9511763]
Bcl6 (B-cell lymphoma 6 protein homolog) induces transcription of [this gene product] [ExTRI; PMID 19553523]
Jun (Transcription factor Jun) induces transcription of [this gene product] [ExTRI; PMID 19553523]
Mitf (Microphthalmia-associated transcription factor) induces transcription of [this gene product] [ExTRI; PMID 19553523]
Pax5 (Paired box protein Pax-5) induces transcription of [this gene product] [ENCODE-distal, ExTRI; PMID 19553523]
[this gene product] ([this gene product]) induces transcription of [this gene product] [ExTRI; PMID 18552212]
Transcription factors without a cited paper, each regulates transcription of [this gene product]: Batf, Bcl11a, Bcl3, Chd2, E2f6, Ebf1, Egr1, Ep300, Irf4, Mef2a, Mef2c, Nfkb1, Rad21, Smc3, Sp1, Tbp, Tcf12, Usf1, Usf2, Wrnip1, Yy1, Zeb1 [ENCODE-distal]; Myb, Myc [RegNetwork, TRED, DoRothEA confidence D]
Phosphorylation at Ser37 by Gsk3b [KEA; PMID 17570479]
Phosphorylation at Ser144 by Csnk1d [KEA; PMID 17570479]

Target: Spib
Identifier: O35906
Protein name: Transcription factor Spi-B